Photobacterium_phosphoreum_MAG_03_testmultiplegenomes (TheMEMOLab/SalmonMicrobialGenomeAtlas_SMGA): Fatty acid oxidation
Organism: Photobacterium phosphoreum
22 reactions and 14 genes.

1. 2-acyl-glycerophospho-ethanolamine acyltransferase (n-C18:1)
   2-Acyl-sn-glycero-3-phosphoethanolamine (n-C18:1) + ATP + octadecenoate (n-C18:1) -> AMP + phosphatidylethanolamine (dioctadec-11-enoyl, n-C18:1) + Diphosphate  (cytosol)
   Genes: Photobacterium_phosphoreum_MAG_03__testmultiplegenomes.RAST.CDS.2877 or Photobacterium_phosphoreum_MAG_03__testmultiplegenomes.RAST.CDS.3100

2. 2-acyl-glycerophospho-glycerol acyltransferase (n-C16:1)
   2-Acyl-sn-glycero-3-phosphoglycerol (n-C16:1) + ATP + Hexadecenoate (n-C16:1) -> AMP + Phosphatidylglycerol (dihexadec-9-enoyl, n-C16:1) + Diphosphate  (cytosol)
   Genes: Photobacterium_phosphoreum_MAG_03__testmultiplegenomes.RAST.CDS.2877 or Photobacterium_phosphoreum_MAG_03__testmultiplegenomes.RAST.CDS.3100

3. 2-acyl-glycerophospho-glycerol acyltransferase (n-C18:1)
   2-Acyl-sn-glycero-3-phosphoglycerol (n-C18:1) + ATP + octadecenoate (n-C18:1) -> AMP + Phosphatidylglycerol (dioctadec-11-enoyl, n-C18:1) + Diphosphate  (cytosol)
   Genes: Photobacterium_phosphoreum_MAG_03__testmultiplegenomes.RAST.CDS.3100 or Photobacterium_phosphoreum_MAG_03__testmultiplegenomes.RAST.CDS.2877

4. acetyl-CoA C-acyltransferase (butanoyl-CoA) (r), EC 2.3.1.16, 2.3.1.9
   Acetyl-CoA + Butanoyl-CoA <-> 3-Oxohexanoyl-CoA + CoA  (cytosol)
   Genes: (Photobacterium_phosphoreum_MAG_03__testmultiplegenomes.RAST.CDS.1865 or Photobacterium_phosphoreum_MAG_03__testmultiplegenomes.RAST.CDS.3329 or Photobacterium_phosphoreum_MAG_03__testmultiplegenomes.RAST.CDS.1708 or Photobacterium_phosphoreum_MAG_03__testmultiplegenomes.RAST.CDS.360 or Photobacterium_phosphoreum_MAG_03__testmultiplegenomes.RAST.CDS.361) or Photobacterium_phosphoreum_MAG_03__testmultiplegenomes.RAST.CDS.1708

5. acetyl-CoA C-acyltransferase (hexanoyl-CoA) (r), EC 2.3.1.9
   Acetyl-CoA + Hexanoyl-CoA (n-C6:0CoA) <-> 3-Oxooctanoyl-CoA + CoA  (cytosol)
   Genes: Photobacterium_phosphoreum_MAG_03__testmultiplegenomes.RAST.CDS.1865 or Photobacterium_phosphoreum_MAG_03__testmultiplegenomes.RAST.CDS.1708 or Photobacterium_phosphoreum_MAG_03__testmultiplegenomes.RAST.CDS.3329 or Photobacterium_phosphoreum_MAG_03__testmultiplegenomes.RAST.CDS.360 or Photobacterium_phosphoreum_MAG_03__testmultiplegenomes.RAST.CDS.361

6. acetyl-CoA C-acyltransferase (octanoyl-CoA) (r), EC 2.3.1.16, 2.3.1.9
   Acetyl-CoA + Octanoyl-CoA (n-C8:0CoA) <-> 3-Oxodecanoyl-CoA + CoA  (cytosol)
   Genes: (Photobacterium_phosphoreum_MAG_03__testmultiplegenomes.RAST.CDS.361 or Photobacterium_phosphoreum_MAG_03__testmultiplegenomes.RAST.CDS.360 or Photobacterium_phosphoreum_MAG_03__testmultiplegenomes.RAST.CDS.3329 or Photobacterium_phosphoreum_MAG_03__testmultiplegenomes.RAST.CDS.1708 or Photobacterium_phosphoreum_MAG_03__testmultiplegenomes.RAST.CDS.1865) or (Photobacterium_phosphoreum_MAG_03__testmultiplegenomes.RAST.CDS.361 or Photobacterium_phosphoreum_MAG_03__testmultiplegenomes.RAST.CDS.360 or Photobacterium_phosphoreum_MAG_03__testmultiplegenomes.RAST.CDS.3329 or Photobacterium_phosphoreum_MAG_03__testmultiplegenomes.RAST.CDS.1708 or Photobacterium_phosphoreum_MAG_03__testmultiplegenomes.RAST.CDS.1865)

7. acetyl-CoA C-acyltransferase (decanoyl-CoA) (r), EC 2.3.1.9
   Acetyl-CoA + Decanoyl-CoA (n-C10:0CoA) <-> 3-Oxododecanoyl-CoA + CoA  (cytosol)
   Genes: (Photobacterium_phosphoreum_MAG_03__testmultiplegenomes.RAST.CDS.360 or Photobacterium_phosphoreum_MAG_03__testmultiplegenomes.RAST.CDS.361 or Photobacterium_phosphoreum_MAG_03__testmultiplegenomes.RAST.CDS.1865 or Photobacterium_phosphoreum_MAG_03__testmultiplegenomes.RAST.CDS.3329 or Photobacterium_phosphoreum_MAG_03__testmultiplegenomes.RAST.CDS.1708) or (Photobacterium_phosphoreum_MAG_03__testmultiplegenomes.RAST.CDS.361 or Photobacterium_phosphoreum_MAG_03__testmultiplegenomes.RAST.CDS.360 or Photobacterium_phosphoreum_MAG_03__testmultiplegenomes.RAST.CDS.1708 or Photobacterium_phosphoreum_MAG_03__testmultiplegenomes.RAST.CDS.3329 or Photobacterium_phosphoreum_MAG_03__testmultiplegenomes.RAST.CDS.1865)

8. acetyl-CoA C-acyltransferase (dodecanoyl-CoA) (r), EC 2.3.1.16, 2.3.1.9
   Acetyl-CoA + Dodecanoyl-CoA (n-C12:0CoA) <-> 3-Oxotetradecanoyl-CoA + CoA  (cytosol)
   Genes: (Photobacterium_phosphoreum_MAG_03__testmultiplegenomes.RAST.CDS.361 or Photobacterium_phosphoreum_MAG_03__testmultiplegenomes.RAST.CDS.360 or Photobacterium_phosphoreum_MAG_03__testmultiplegenomes.RAST.CDS.3329 or Photobacterium_phosphoreum_MAG_03__testmultiplegenomes.RAST.CDS.1708 or Photobacterium_phosphoreum_MAG_03__testmultiplegenomes.RAST.CDS.1865) or (Photobacterium_phosphoreum_MAG_03__testmultiplegenomes.RAST.CDS.361 or Photobacterium_phosphoreum_MAG_03__testmultiplegenomes.RAST.CDS.360 or Photobacterium_phosphoreum_MAG_03__testmultiplegenomes.RAST.CDS.3329 or Photobacterium_phosphoreum_MAG_03__testmultiplegenomes.RAST.CDS.1708 or Photobacterium_phosphoreum_MAG_03__testmultiplegenomes.RAST.CDS.1865)

9. acetyl-CoA C-acyltransferase (tetradecanoyl-CoA) (r), EC 2.3.1.155, 2.3.1.16, 2.3.1.9
   Acetyl-CoA + Tetradecanoyl-CoA (n-C14:0CoA) <-> 3-oxopalmitoyl-CoA(4-) + CoA  (cytosol)
   Genes: Photobacterium_phosphoreum_MAG_03__testmultiplegenomes.RAST.CDS.1865 or Photobacterium_phosphoreum_MAG_03__testmultiplegenomes.RAST.CDS.3329 or Photobacterium_phosphoreum_MAG_03__testmultiplegenomes.RAST.CDS.1708 or Photobacterium_phosphoreum_MAG_03__testmultiplegenomes.RAST.CDS.360 or Photobacterium_phosphoreum_MAG_03__testmultiplegenomes.RAST.CDS.361

10. Acetyl Coenzyme A Carboxylase, EC 6.4.1.2
   Acetyl-CoA + ATP + Bicarbonate -> ADP + H+ + Malonyl-CoA + phosphate  (cytosol)
   Genes: Photobacterium_phosphoreum_MAG_03__testmultiplegenomes.RAST.CDS.1198 or Photobacterium_phosphoreum_MAG_03__testmultiplegenomes.RAST.CDS.3128

11. Malonyl Coenzyme A-Acp Transacylase, EC 2.3.1.-, 2.3.1.0, 2.3.1.39
   acyl carrier protein + Malonyl-CoA <-> CoA + Malonyl-[acyl-carrier protein]  (cytosol)
   Genes: (Photobacterium_phosphoreum_MAG_03__testmultiplegenomes.RAST.CDS.4745 or Photobacterium_phosphoreum_MAG_03__testmultiplegenomes.RAST.CDS.4746 or Photobacterium_phosphoreum_MAG_03__testmultiplegenomes.RAST.CDS.2075) or Photobacterium_phosphoreum_MAG_03__testmultiplegenomes.RAST.CDS.2077

12. Acetyl Coenzyme A Acp Transacylase, EC 2.3.1.-, 2.3.1.179, 2.3.1.180
   acyl carrier protein + Acetyl-CoA <-> Acetyl-ACP + CoA  (cytosol)
   Genes: Photobacterium_phosphoreum_MAG_03__testmultiplegenomes.RAST.CDS.4745 or Photobacterium_phosphoreum_MAG_03__testmultiplegenomes.RAST.CDS.4746 or Photobacterium_phosphoreum_MAG_03__testmultiplegenomes.RAST.CDS.2075

13. fatty-acid-CoA thioesterase (dodecanoate), EC 3.1.2.2
   Dodecanoyl-CoA (n-C12:0CoA) + H2O -> CoA + laurate + H+  (cytosol)
   Genes: Photobacterium_phosphoreum_MAG_03__testmultiplegenomes.RAST.CDS.3343

14. fatty-acid-CoA thioesterase (tetradecenoate)
   H2O + Tetradecenoyl-CoA (n-C14:1CoA) -> CoA + H+ + tetradecenoate (n-C14:1)  (cytosol)
   Genes: Photobacterium_phosphoreum_MAG_03__testmultiplegenomes.RAST.CDS.3343

15. 2-acyl-glycerophospho-ethanolamine acyltransferase (n-C14:1)
   2-Acyl-sn-glycero-3-phosphoethanolamine (n-C14:1) + ATP + tetradecenoate (n-C14:1) -> AMP + phosphatidylethanolamine (ditetradec-7-enoyl, n-C14:1) + Diphosphate  (cytosol)
   Genes: Photobacterium_phosphoreum_MAG_03__testmultiplegenomes.RAST.CDS.2877 or Photobacterium_phosphoreum_MAG_03__testmultiplegenomes.RAST.CDS.3100

16. fatty-acid-CoA thioesterase (hexadecanoate), EC 3.1.2.2, 3.1.2.22
   H2O + Palmitoyl-CoA (n-C16:0CoA) -> CoA + H+ + Hexadecanoate (n-C16:0)  (cytosol)
   Genes: Photobacterium_phosphoreum_MAG_03__testmultiplegenomes.RAST.CDS.3343

17. 2-acyl-glycerophospho-ethanolamine acyltransferase (n-C16:0), EC 2.3.1.40
   2-Acyl-sn-glycero-3-phosphoethanolamine (n-C16:0) + ATP + Hexadecanoate (n-C16:0) -> AMP + phosphatidylethanolamine (dihexadecanoyl, n-C16:0) + Diphosphate  (cytosol)
   Genes: Photobacterium_phosphoreum_MAG_03__testmultiplegenomes.RAST.CDS.3100 or Photobacterium_phosphoreum_MAG_03__testmultiplegenomes.RAST.CDS.2877

18. 2-acyl-glycerophospho-glycerol acyltransferase (n-C16:0)
   2-Acyl-sn-glycero-3-phosphoglycerol (n-C16:0) + ATP + Hexadecanoate (n-C16:0) -> AMP + Phosphatidylglycerol (dihexadecanoyl, n-C16:0) + Diphosphate  (cytosol)
   Genes: Photobacterium_phosphoreum_MAG_03__testmultiplegenomes.RAST.CDS.3100 or Photobacterium_phosphoreum_MAG_03__testmultiplegenomes.RAST.CDS.2877

19. fatty-acid-CoA thioesterase (octadecanoate), EC 3.1.2.2
   H2O + Stearoyl-CoA (n-C18:0CoA) -> CoA + H+ + octadecanoate (n-C18:0)  (cytosol)
   Genes: Photobacterium_phosphoreum_MAG_03__testmultiplegenomes.RAST.CDS.3343

20. 2-acyl-glycerophospho-ethanolamine acyltransferase (n-C18:0), EC 2.3.1.40
   2-Acyl-sn-glycero-3-phosphoethanolamine (n-C18:0) + ATP + octadecanoate (n-C18:0) -> AMP + phosphatidylethanolamine (dioctadecanoyl, n-C18:0) + Diphosphate  (cytosol)
   Genes: Photobacterium_phosphoreum_MAG_03__testmultiplegenomes.RAST.CDS.3100 or Photobacterium_phosphoreum_MAG_03__testmultiplegenomes.RAST.CDS.2877

21. 2-acyl-glycerophospho-glycerol acyltransferase (n-C18:0)
   2-Acyl-sn-glycero-3-phosphoglycerol (n-C18:0) + ATP + octadecanoate (n-C18:0) -> AMP + Phosphatidylglycerol (dioctadecanoyl, n-C18:0) + Diphosphate  (cytosol)
   Genes: Photobacterium_phosphoreum_MAG_03__testmultiplegenomes.RAST.CDS.2877 or Photobacterium_phosphoreum_MAG_03__testmultiplegenomes.RAST.CDS.3100

22. fatty-acid-CoA thioesterase (tetradecanoate)
   H2O + Tetradecanoyl-CoA (n-C14:0CoA) -> CoA + H+ + tetradecanoate (n-C14:0)  (cytosol)
   Genes: Photobacterium_phosphoreum_MAG_03__testmultiplegenomes.RAST.CDS.3343